Ribosome - Kwoniella shandongensis
KEGG pathway ksn03010
Organism: Kwoniella shandongensis (Eukaryotes > Fungi > Basidiomycetes > Tremellomycetes)
Projected from a reference pathway through KEGG orthologs, so not all of it need apply to this organism.
Only part of this genome's gene assignments is listed here.
Class: Genetic Information Processing > Translation

Genes
CI109_103475 (43589919): large subunit ribosomal protein L10Ae [K02865]
CI109_100294 (43587161): large subunit ribosomal protein L10e [K02866]
CI109_103930 (43590908): large subunit ribosomal protein L11 [K02867]
CI109_106274 (43592009): large subunit ribosomal protein L11e [K02868]
CI109_101314 (43590601): large subunit ribosomal protein L12e [K02870]
CI109_102063 (43591819): large subunit ribosomal protein L13Ae [K02872]
CI109_102083 (43591800): large subunit ribosomal protein L13e [K02873]
CI109_106088 (43591665): large subunit ribosomal protein L14e [K02875]
CI109_103997 (43589416): large subunit ribosomal protein L15 [K02876]
CI109_101315 (43590600): large subunit ribosomal protein L15e [K02877]
CI109_106078 (43591675): large subunit ribosomal protein L18Ae [K02882]
CI109_102966 (43585455): large subunit ribosomal protein L18e [K02883]
CI109_104209 (43588180): large subunit ribosomal protein L19e [K02885]
CI109_104673 (43590135): large subunit ribosomal protein L21e [K02889]
CI109_103392 (43589770): large subunit ribosomal protein L22 [K02890]
CI109_106049 (43589196): large subunit ribosomal protein L23 [K02892]
CI109_102654 (43590529): large subunit ribosomal protein L23Ae [K02893]
CI109_106747 (43586297): large subunit ribosomal protein L23e [K02894]
CI109_106730 (43586315): large subunit ribosomal protein L24 [K02895]
CI109_105241 (43587385): large subunit ribosomal protein L24e [K02896]
CI109_104753 (43592283): large subunit ribosomal protein L24e [K02896]
CI109_100607 (43588769): large subunit ribosomal protein L26e [K02898]
CI109_105226 (43587368): large subunit ribosomal protein L27 [K02899]
CI109_100300 (43587155): large subunit ribosomal protein L27Ae [K02900]
CI109_105111 (43587250): large subunit ribosomal protein L27e [K02901]
CI109_103474 (43589920): large subunit ribosomal protein L28 [K02902]
CI109_100649 (43588727): large subunit ribosomal protein L28e [K02903]
CI109_104665 (43590128): large subunit ribosomal protein L3 [K02906]
CI109_101788 (43586391): large subunit ribosomal protein L30e [K02908]
CI109_104990 (43591996): large subunit ribosomal protein L31e [K02910]
CI109_102061 (43591821): large subunit ribosomal protein L32e [K02912]
CI109_104995 (43592001): large subunit ribosomal protein L34e [K02915]
CI109_107182 (43587765): large subunit ribosomal protein L35 [K02916]
CI109_105780 (43588417): large subunit ribosomal protein L35Ae [K02917]
CI109_105103 (43589595): large subunit ribosomal protein L35e [K02918]
CI109_103678 (43585929): large subunit ribosomal protein L36e [K02920]
CI109_100547 (43588830): large subunit ribosomal protein L37Ae [K02921]
CI109_102608 (43590486): large subunit ribosomal protein L37e [K02922]
CI109_101199 (43590775): large subunit ribosomal protein L38e [K02923]
CI109_106522 (43588003): large subunit ribosomal protein L39e [K02924]
CI109_106845 (43586200): large subunit ribosomal protein L3e [K02925]
CI109_101663 (43586514): ubiquitin-large subunit ribosomal protein L40e [K02927]
CI109_106118 (43591635): large subunit ribosomal protein L4e [K02930]
CI109_100973 (43586741): large subunit ribosomal protein L5 [K02931]
CI109_103566 (90829954): large subunit ribosomal protein L6e [K02934]
CI109_105866 (43590991): large subunit ribosomal protein L7/L12 [K02935]
CI109_101198 (43590776): large subunit ribosomal protein L7Ae [K02936]
CI109_105124 (43587263): large subunit ribosomal protein L7e [K02937]
CI109_107323 (43590046): large subunit ribosomal protein L8e [K02938]
CI109_101997 (43591862): large subunit ribosomal protein L9e [K02940]
CI109_103846 (43585759): large subunit ribosomal protein LP0 [K02941]
CI109_105125 (43587264): large subunit ribosomal protein LP1 [K02942]
CI109_105746 (43588384): large subunit ribosomal protein LP2 [K02943]
CI109_105761 (43588398): small subunit ribosomal protein S10e [K02947]
CI109_105143 (43587282): small subunit ribosomal protein S11e [K02949]
CI109_106402 (43591180): small subunit ribosomal protein S12 [K02950]
CI109_107307 (43590062): small subunit ribosomal protein S12e [K02951]
CI109_101572 (43586597): small subunit ribosomal protein S13 [K02952]
CI109_102899 (43585390): small subunit ribosomal protein S13e [K02953]
CI109_100370 (43587086): small subunit ribosomal protein S14 [K02954]
CI109_105858 (43590999): small subunit ribosomal protein S14e [K02955]
CI109_106779 (43586266): small subunit ribosomal protein S15Ae [K02957]
CI109_105500 (43587521): small subunit ribosomal protein S15e [K02958]
CI109_106950 (43586097): small subunit ribosomal protein S16 [K02959]
CI109_100386 (43587071): small subunit ribosomal protein S16e [K02960]
CI109_102911 (43585400): small subunit ribosomal protein S17e [K02962]
CI109_101464 (43587242): small subunit ribosomal protein S18 [K02963]
CI109_106229 (43589131): small subunit ribosomal protein S18e [K02964]
CI109_102613 (43590491): small subunit ribosomal protein S19e [K02966]
CI109_103168 (43585660): small subunit ribosomal protein S2 [K02967]
CI109_101035 (43586804): small subunit ribosomal protein S20e [K02969]
CI109_103058 (43585550): small subunit ribosomal protein S21e [K02971]
CI109_103200 (43585691): small subunit ribosomal protein S24e [K02974]
CI109_105925 (43591936): small subunit ribosomal protein S26e [K02976]
CI109_102942 (43585431): ubiquitin-small subunit ribosomal protein S27Ae [K02977]
CI109_104799 (90829993): small subunit ribosomal protein S27e [K02978]
CI109_102809 (43592735): small subunit ribosomal protein S28e [K02979]
CI109_106390 (43591193): small subunit ribosomal protein S2e [K02981]
CI109_100591 (43588784): small subunit ribosomal protein S3Ae [K02984]
CI109_100574 (43588803): small subunit ribosomal protein S4 [K02986]
CI109_105233 (43587376): small subunit ribosomal protein S4e [K02987]
CI109_105748 (43588386): small subunit ribosomal protein S5 [K02988]
CI109_106733 (43586312): small subunit ribosomal protein S5e [K02989]
CI109_103488 (43589906): small subunit ribosomal protein S6 [K02990]
CI109_102898 (43585389): small subunit ribosomal protein S6e [K02991]
CI109_101009 (43586778): small subunit ribosomal protein S7 [K02992]
CI109_104212 (43588177): small subunit ribosomal protein S7e [K02993]
CI109_101233 (43590740): small subunit ribosomal protein S8 [K02994]
CI109_104306 (43588090): small subunit ribosomal protein S8e [K02995]
CI109_104674 (43590136): small subunit ribosomal protein S9e [K02997]
CI109_103933 (43590905): small subunit ribosomal protein SAe [K02998]
CI109_101281 (43590638): guanine nucleotide-binding protein subunit beta-2-like 1 protein [K14753]
CI109_102892 (43585383): small subunit ribosomal protein S23 [K17402]
CI109_107190 (43587773): small subunit ribosomal protein S29 [K17408]
CI109_104835 (43591473): small subunit ribosomal protein S33 [K17411]
CI109_105263 (43587406): small subunit ribosomal protein S35 [K17413]
CI109_100065 (43591253): large subunit ribosomal protein L41 [K17422]
CI109_104160 (43588226): large subunit ribosomal protein L43 [K17424]
CI109_104101 (43588286): large subunit ribosomal protein L47 [K17428]
CI109_106015 (43589234): large subunit ribosomal protein L54 [K17435]
CI109_105854 (43591003): large subunit ribosomal protein L25 [K17438]
CI109_103389 (43589767): large subunit ribosomal protein MRP49 [K17440]
